Integrin signaling - Mastomys coucha (southern multimammate mouse)
KEGG pathway mcoc04518
Organism: Mastomys coucha (southern multimammate mouse) (Eukaryotes > Animals > Mammals > Rodents)
Derived from the reference map by orthology, which does not show that the pathway is active here.

Interactions and regulation (reference wiring, genes placed by orthology):
- Key: -> activation, -| inhibition, => induced expression, =| repressed expression, --- binding, -+- dissociation, ..> indirect effect, -/- lost interaction, ... state change.
- Lamc3 group (Lamc3, Lama1, Lama2, Lama3, Lama5, Lama4, Lamb1, Lamb2, Lamb3, Lamc1, Lamc2) -> the complex of Itgb1 + Itga3
- Vcam1 -> the complex of Itga9 + Itgb1
- Fn1 -> the complex of Itgb1 + Itga5
- Fn1 -> the complex of Itgav + Itgb1
- Col1a1 group (Col1a1, Col1a2, Col2a1, Col4a2, Col4a1, Col4a4, Col4a3, Col4a6, Col4a5, Col6a5, Col6a6, Col6a2, Col6a1, Col6a3, Col9a1, Col9a3, Col9a2, 116073354 [COL6A]) -> the complex of Itgb1 + Itga1
- Lamc3 group -> the complex of Itgb1 + Itga1
- Col1a1 group -> the complex of Itga2 + Itgb1
- Lamc3 group -> the complex of Itga2 + Itgb1
- Chad -> the complex of Itga2 + Itgb1
- Reln -> the complex of Itgb1 + Itga3
- Comp group (Comp, Thbs2, Thbs4, Thbs3, Thbs1) -> the complex of Itgb1 + Itga3
- Lamc3 group -> the complex of Itgb1 + Itga6
- Spp1 -> the complex of Itga9 + Itgb1
- Tnn group (Tnn, Tnxb, Tnc, Tnr) -> the complex of Itga9 + Itgb1
- Vcam1 -> the complex of Itgb1 + Itga4
- Icam4 -> the complex of Itgb1 + Itga4
- Madcam1 -> the complex of Itgb1 + Itga4
- Cdh1 -> the complex of Itgae + Itgb7
- Icam1/Icam2/Icam4 -> the complex of Itgal + Itgb2/116086631 [ITGB2]
- C3 -> the complex of Itgam + Itgb2/116086631 [ITGB2]
- Icam1/Icam4 -> the complex of Itgam + Itgb2/116086631 [ITGB2]
- Fga/Fgb/Fgg -> the complex of Itgam + Itgb2/116086631 [ITGB2]
- Fn1 -> the complex of Itga8 + Itgb1
- Vtn -> the complex of Itga8 + Itgb1
- Tnn group -> the complex of Itga8 + Itgb1
- Fbn1 -> the complex of Itgb1 + Itga5
- Dspp -> the complex of Itgb1 + Itga5
- Spp1 -> the complex of Itgb1 + Itga5
- Comp group -> the complex of Itgb1 + Itga5
- Spp1 -> the complex of Itgav + Itgb1
- Vtn -> the complex of Itgav + Itgb1
- Vtn -> the complex of Itgav + Itgb3
- Fn1 -> the complex of Itgav + Itgb3
- Vwf -> the complex of Itgav + Itgb3
- Spp1 -> the complex of Itgav + Itgb3
- Col1a1 group -> the complex of Itga10 + Itgb1
- Col1a1 group -> the complex of Itga11 + Itgb1
- Lamc3 group -> the complex of Itgb1 + Itga7
- Lamc3 group -> the complex of Itga6 + Itgb4
- Fn1 -> the complex of Itga4 + Itgb7
- Fn1 -> the complex of Itgb1 + Itga4
- Spp1 -> the complex of Itgb1 + Itga4
- Comp group -> the complex of Itgb1 + Itga4
- Madcam1 -> the complex of Itga4 + Itgb7
- Vcam1 -> the complex of Itga4 + Itgb7
- C3 -> Itgb2/116086631 [ITGB2]
- Icam1/Icam4 -> Itgb2/116086631 [ITGB2]
- Fga/Fgb/Fgg -> Itgb2/116086631 [ITGB2]
- Vcam1 -> the complex of 116101365 [ITGAD] + Itgb2/116086631 [ITGB2]
- Fga/Fgb/Fgg -> the complex of 116101365 [ITGAD] + Itgb2/116086631 [ITGB2]
- the complex of Npnt + Frem2/Frem1 + Fras1 -> the complex of Itga8 + Itgb1
- Fn1 -> the complex of Itga2b + Itgb3
- Vwf -> the complex of Itga2b + Itgb3
- Comp group -> the complex of Itga2b + Itgb3
- Fga/Fgb/Fgg -> the complex of Itga2b + Itgb3
- Comp group -> the complex of Itgav + Itgb3
- Vtn -> the complex of Itgav + Itgb5
- Ibsp -> the complex of Itgav + Itgb5
- Spp1 -> the complex of Itgav + Itgb5
- Dmp1 -> the complex of Itgav + Itgb3
- Fga/Fgb/Fgg -> the complex of Itgav + Itgb3
- Tgfb1 -> the complex of Itgav + Itgb5
- Spp1 -> the complex of Itga4 + Itgb7
- Fn1 -> the complex of 116101365 [ITGAD] + Itgb2/116086631 [ITGB2]
- Vtn -> the complex of Itga2b + Itgb3
- Fn1 -> the complex of Itgb6 + Itgav
- Tnn group -> the complex of Itgb6 + Itgav
- Fn1 -> the complex of Itgb8 + Itgav
- Dspp -> the complex of Itgb6 + Itgav
- Tgfb1 -> the complex of Itgb6 + Itgav
- Tgfb1 -> the complex of Itgb8 + Itgav
- Chad group (Lamc3, Chad, Col1a1, Col1a2, Col2a1, Col4a2, Col4a1, Col4a4, Col4a3, Col4a6, Col4a5, Col6a5, Col6a6, Col6a2, Col6a1, Col6a3, Col9a1, Col9a3, Col9a2, Comp, Thbs2, Thbs4, Thbs3, Frem2, Frem1, Dmp1, Dspp, Fbn1, Fga, Fgb, Fgg, Fn1, Npnt, Lama1, Lama2, Tnn, Tnxb, Tnc, Tnr, Ibsp, Icam1, Icam2, Icam4, Lama3, Lama5, Lama4, Lamb1, Lamb2, Lamb3, Lamc1, Lamc2, Reln, Spp1, Tgfb1, Thbs1, C3, Vcam1, Vtn, Vwf, Fras1, Madcam1, Cdh1, 116073354 [COL6A]) -> the complex of Itgb1 group (Itgb1, Itgb2, Itgb3, Itgb4, Itgb5, Itgb6, Itgb7, Itgb8, 116086631 [ITGB2]) + Itga11 group (Itga11, Itga6, Itga1, Itga2, Itga2b, Itga3, Itga4, Itga5, Itga7, Itga9, Itgae, Itgal, Itgam, Itgav, Itga10, Itga8, 116101365 [ITGAD])
- the complex of Itgb1 group + Itga11 group -> Flna/Flnb; Tln2/Tln1; Vcl; Pxn; Actn1/Actn4; Fermt2/Fermt1/Fermt3; the complex of Parvb/Parvg/Parva + Lims1/Lims2 + Ilk; Ptk2; Src
- Pxn -> Actb/Actg1/116099290 [ACTB_G1]
- Vcl -> Actb/Actg1/116099290 [ACTB_G1]
- Tln2/Tln1 -> Actb/Actg1/116099290 [ACTB_G1]
- Flna/Flnb -> Actb/Actg1/116099290 [ACTB_G1]
- the complex of Parvb/Parvg/Parva + Lims1/Lims2 + Ilk -> Actb/Actg1/116099290 [ACTB_G1]; Arhgef6
- Arhgef6 -> Rac1/Rac2/Rac3; Cdc42
- Cdc42 -> Actb/Actg1/116099290 [ACTB_G1] (indirect effect)
- Rac1/Rac2/Rac3 -> Actb/Actg1/116099290 [ACTB_G1] (indirect effect)
- Actn1/Actn4 -> Actb/Actg1/116099290 [ACTB_G1]
- Src -> Pik3r2 group (Pik3r2, Pik3r1, Pik3r3, Pik3cb, Pik3ca, Pik3cd)
- Pik3r2 group -> Akt1/Akt2/Akt3 (indirect effect)
- Akt1/Akt2/Akt3 -> Mtor (phosphorylation)
- Ptk2 -> Pik3r2 group
- Ilk -| Gsk3b (phosphorylation)
- Ilk -> Akt1/Akt2/Akt3 (phosphorylation)
- Gsk3b -| Ctnnb1 (phosphorylation)
- Ctnnb1 -> Ccnd1/Ccnd2/Ccnd3 (indirect effect)
- Egf group (Egf, Vegfc, Vegfd, Hgf, Igf1, Pdgfa, Pdgfb, Pgf, Pdgfd, Pdgfc, Vegfb, 116074720 [VEGFA]) -> Egfr group (Egfr, Erbb2, Flt1, Flt4, Igf1r, Kdr, Met, Pdgfra, Pdgfrb)
- Egfr group --- Nck2
- Nck2 --- Lims1/Lims2

Genes:
- Pik3cb (116073929): phosphatidylinositol 4,5-bisphosphate 3-kinase catalytic subunit beta isoform isoform X1 [K00922; EC 2.7.1.153]
- Pik3ca (116095058): phosphatidylinositol 4,5-bisphosphate 3-kinase catalytic subunit alpha isoform isoform X1 [K00922; EC 2.7.1.153]
- Pik3cd (116097037): phosphatidylinositol 4,5-bisphosphate 3-kinase catalytic subunit delta isoform isoform X1 [K00922; EC 2.7.1.153]
- Ctnnb1 (116073724): catenin beta-1 [K02105]
- Pik3r2 (116069491): phosphatidylinositol 3-kinase regulatory subunit beta [K02649]
- Pik3r1 (116083721): phosphatidylinositol 3-kinase regulatory subunit alpha isoform X1 [K02649]
- Pik3r3 (116096465): phosphatidylinositol 3-kinase regulatory subunit gamma isoform X1 [K02649]
- Gsk3b (116085894): glycogen synthase kinase-3 beta isoform X1 [K03083; EC 2.7.11.26]
- Vwf (116099616): von Willebrand factor isoform X1 [K03900]
- Fga (116094086): fibrinogen alpha chain [K03903]
- Fgb (116093039): fibrinogen beta chain isoform X1 [K03904]
- Fgg (116093033): fibrinogen gamma chain isoform X1 [K03905]
- C3 (116075112): complement C3 [K03990]
- Egf (116093773): pro-epidermal growth factor [K04357]
- Pdgfa (116068639): platelet-derived growth factor subunit A isoform X1 [K04359]
- Egfr (116071392): epidermal growth factor receptor [K04361; EC 2.7.10.1]
- Pdgfra (116071260): platelet-derived growth factor receptor alpha isoform X1 [K04363; EC 2.7.10.1]
- Rac1 (116068714): ras-related C3 botulinum toxin substrate 1 [K04392]
- Cdc42 (116096877): cell division control protein 42 homolog isoform X1 [K04393]
- Flna (116086142): filamin-A isoform X1 [K04437]
- Akt1 (116079779): RAC-alpha serine/threonine-protein kinase [K04456; EC 2.7.11.1]
- Akt2 (116101889): RAC-beta serine/threonine-protein kinase [K04456; EC 2.7.11.1]
- Akt3 (116104026): RAC-gamma serine/threonine-protein kinase isoform X1 [K04456; EC 2.7.11.1]
- Ccnd1 (116103285): G1/S-specific cyclin-D1 isoform X1 [K04503]
- Comp (116069462): cartilage oligomeric matrix protein isoform X1 [K04659]
- Thbs2 (116077949): thrombospondin-2 [K04659]
- Thbs4 (116083530): thrombospondin-4 [K04659]
- Thbs3 (116093161): thrombospondin-3 [K04659]
- Erbb2 (116077605): receptor tyrosine-protein kinase erbB-2 isoform X1 [K05083; EC 2.7.10.1]
- Igf1r (116102373): insulin-like growth factor 1 receptor isoform X1 [K05087; EC 2.7.10.1]
- Pdgfrb (116087226): platelet-derived growth factor receptor beta isoform X1 [K05089; EC 2.7.10.1]
- Flt1 (116068780): vascular endothelial growth factor receptor 1 isoform X1 [K05096; EC 2.7.10.1]
- Flt4 (116078943): vascular endothelial growth factor receptor 3 isoform X1 [K05097; EC 2.7.10.1]
- Kdr (116071284): vascular endothelial growth factor receptor 2 [K05098; EC 2.7.10.1]
- Met (116098601): hepatocyte growth factor receptor isoform X1 [K05099; EC 2.7.10.1]
- 116074720: vascular endothelial growth factor A [K05448]
- Vegfc (116069284): vascular endothelial growth factor C [K05449]
- Vegfd (116090438): vascular endothelial growth factor D isoform X1 [K05449]
- Pdgfd (116072446): platelet-derived growth factor D isoform X1 [K05450]
- Pdgfc (116093026): platelet-derived growth factor C [K05450]
- Igf1 (116076407): insulin-like growth factor I isoform X1 [K05459]
- Hgf (116097489): hepatocyte growth factor isoform X1 [K05460]
- Lamc1 (116101239): laminin subunit gamma-1 [K05635]
- Lamb1 (116080788): laminin subunit beta-1 isoform X1 [K05636]
- Lama1 (116088869): laminin subunit alpha-1 [K05637]
- Lama2 (116097932): laminin subunit alpha-2 [K05637]
- Cdh1 (116070104): cadherin-1 [K05689]
- Actb (116068700): actin, cytoplasmic 1 [K05692]
- Actg1 (116078777): actin, cytoplasmic 2 [K05692]
- 116099290: actin-85C-like [K05692]
- Actn1 (116081192): alpha-actinin-1 isoform X1 [K05699]
- Actn4 (116101932): alpha-actinin-4 isoform X1 [K05699]
- Vcl (116085275): vinculin isoform X1 [K05700]
- Src (116091289): proto-oncogene tyrosine-protein kinase Src isoform X1 [K05704; EC 2.7.10.2]
- Fn1 (116088545): fibronectin isoform X1 [K05717]
- Itgal (116103005): integrin alpha-L isoform X1 [K05718]
- Itgb1 (116070458): integrin beta-1 [K05719]
- Ptk2 (116073569): focal adhesion kinase 1 isoform X1 [K05725; EC 2.7.10.2]
- Arhgef6 (116084834): rho guanine nucleotide exchange factor 6 isoform X1 [K05729]
- Pxn (116068255): paxillin isoform X1 [K05760]
- Col1a1 (116078726): collagen alpha-1(I) chain [K06236]
- Col1a2 (116098542): collagen alpha-2(I) chain [K06236]
- Col4a2 (116068903): collagen alpha-2(IV) chain [K06237]
- Col4a1 (116068904): collagen alpha-1(IV) chain [K06237]
- Col4a4 (116088649): collagen alpha-4(IV) chain isoform X1 [K06237]
- Col4a3 (116088650): collagen alpha-3(IV) chain isoform X1 [K06237]
- Col4a6 (116089039): collagen alpha-6(IV) chain isoform X1 [K06237]
- Col4a5 (116096167): collagen alpha-5(IV) chain [K06237]
- Col6a5 (116072199): collagen alpha-5(VI) chain [K06238]
- 116073354: collagen alpha-4(VI) chain [K06238]
- Col6a6 (116073903): collagen alpha-6(VI) chain [K06238]
- Col6a2 (116074557): collagen alpha-2(VI) chain isoform X1 [K06238]
- Col6a1 (116074943): collagen alpha-1(VI) chain [K06238]
- Col6a3 (116088753): LOW QUALITY PROTEIN: collagen alpha-3(VI) chain [K06238]
- Lama3 (116086852): laminin subunit alpha-3 isoform X1 [K06240]
- Lama5 (116091524): laminin subunit alpha-5 [K06240]
- Lama4 (116075456): laminin subunit alpha-4 [K06241]
- Lamb2 (116072107): laminin subunit beta-2 [K06243]
- Lamb3 (116069150): laminin subunit beta-3 [K06244]
- Lamc2 (116101229): laminin subunit gamma-2 [K06246]
- Lamc3 (116089980): laminin subunit gamma-3 [K06247]
- Chad (116077683): chondroadherin [K06248]
- Reln (116097519): reelin isoform X1 [K06249; EC 3.4.21.-]
- Spp1 (116070754): osteopontin [K06250]
- Vtn (116077245): vitronectin [K06251]
- Tnn (116070755): tenascin-N isoform X1 [K06252]
- Tnxb (116074684): tenascin-X isoform X1 [K06252]
- Tnc (116096134): tenascin isoform X1 [K06252]
- Tnr (116102168): tenascin-R isoform X1 [K06252]
- Ibsp (116070752): bone sialoprotein 2 [K06253]
- Tln2 (116072449): talin-2 isoform X1 [K06271]
- Tln1 (116095900): talin-1 [K06271]
- Ilk (116102736): integrin-linked protein kinase [K06272; EC 2.7.11.1]
- Parvb (116077071): beta-parvin isoform X1 [K06275]
- Parvg (116077076): gamma-parvin isoform X1 [K06275]
- Parva (116102812): alpha-parvin isoform X1 [K06275]
- Itgam (116103050): integrin alpha-M isoform X1 [K06461]
- Itgb2 (116074875): integrin beta-2 [K06464]
- 116086631: integrin beta-2-like protein [K06464]
- Itga2b (116078214): integrin alpha-IIb [K06476]
- Itga1 (116083732): integrin alpha-1 isoform X1 [K06480]
- Itga2 (116083244): integrin alpha-2 [K06481]
- Itga3 (116078986): integrin alpha-3 isoform X1 [K06482]
- Itga4 (116090371): integrin alpha-4 [K06483]
- Itga5 (116080860): integrin alpha-5 [K06484]
- Itga6 (116090300): integrin alpha-6 isoform X1 [K06485]
- Itgav (116090387): integrin alpha-V isoform X1 [K06487]
- Icam1 (116073076): intercellular adhesion molecule 1 [K06490]
- Itgb3 (116076922): integrin beta-3 [K06493]
- Icam2 (116078157): intercellular adhesion molecule 2 [K06523]
- Itgae (116077294): integrin alpha-E isoform X1 [K06524]
- Itgb4 (116077406): integrin beta-4 isoform X1 [K06525]
- Vcam1 (116093675): vascular cell adhesion protein 1 [K06527]
- Icam4 (116072515): intercellular adhesion molecule 4 [K06581]
- Itga7 (116075887): integrin alpha-7 isoform X1 [K06583]
- Itga8 (116089710): integrin alpha-8 [K06584]
- Itga9 (116073780): integrin alpha-9 isoform X1 [K06585]
- Itga10 (116093463): integrin alpha-10 isoform X1 [K06586]
- Itga11 (116073011): integrin alpha-11 isoform X1 [K06587]
- Itgb5 (116085844): integrin beta-5 isoform X1 [K06588]
- Itgb6 (116090215): integrin beta-6 isoform X1 [K06589]
- Itgb7 (116080371): integrin beta-7 isoform X1 [K06590]
- Itgb8 (116080974): integrin beta-8 [K06591]
- 116101365: integrin alpha-D [K06594]
- Madcam1 (116076384): mucosal addressin cell adhesion molecule 1 isoform X1 [K06779]
- Npnt (116093804): nephronectin [K06824]
- Fbn1 (116090845): fibrillin-1 [K06825]
- Mtor (116097015): serine/threonine-protein kinase mTOR isoform X1 [K07203; EC 2.7.11.1]
- Rac2 (116075508): ras-related C3 botulinum toxin substrate 2 isoform X1 [K07860]
- Rac3 (116077969): ras-related C3 botulinum toxin substrate 3 isoform X1 [K07861]
- Col9a1 (116089097): collagen alpha-1(IX) chain isoform X1 [K08131]
- Col9a3 (116091849): collagen alpha-3(IX) chain [K08131]
- Col9a2 (116096559): collagen alpha-2(IX) chain isoform X1 [K08131]
- Ccnd2 (116099629): G1/S-specific cyclin-D2 [K10151]
- Ccnd3 (116075067): G1/S-specific cyclin-D3 [K10152]
- Tgfb1 (116101857): transforming growth factor beta-1 proprotein [K13375]
- Thbs1 (116090684): thrombospondin-1 isoform X1 [K16857]
- Vegfb (116103472): vascular endothelial growth factor B isoform X1 [K16858]
- Pgf (116079820): placenta growth factor [K16859]
- Fermt1 (116090992): kindlin 1 [K17082]
- Fermt2 (116084087): kindlin 2 [K17083]
- Fermt3 (116103475): fermitin family homolog 3 [K17084]
- Pdgfb (116076069): platelet-derived growth factor subunit B isoform X1 [K17386]
- Col2a1 (116078858): collagen alpha-1(II) chain isoform X1 [K19719]
- Nck2 (116088369): cytoplasmic protein NCK2 [K19862]
- Dmp1 (116070750): dentin matrix acidic phosphoprotein 1 [K23328]
- Lims1 (116075346): LIM and senescent cell antigen-like-containing domain protein 1/2 [K23354]
- Lims2 (116086945): LIM and senescent cell antigen-like-containing domain protein 1/2 [K23354]
- Fras1 (116104750): extracelluar matrix protein FRAS1 [K23379]
- Frem2 (116092861): FRAS1-related extracelluar matrix protein 1/2 [K23380]
- Frem1 (116096184): FRAS1-related extracelluar matrix protein 1/2 [K23380]
- Dspp (116070749): dentin sialophosphoprotein [K23573]
- Flnb (116072674): filamin-B isoform X1 [K27392]
